Fatty acid beta-oxidation in Microbacterium pseudoresistens

Class: Lipid metabolism. Proteins placed by automatic annotation (unreviewed entries).

Member: 3-hydroxyacyl-CoA dehydrogenase (EC 1.1.1.35). Genes: BKA02_002576 (A0A7Y9JNV9)
  a (3S)-3-hydroxyacyl-CoA + NAD(+) = a 3-oxoacyl-CoA + NADH + H(+) [RHEA:22432]
